Organism: Stomoxys calcitrans. Proteins placed by automatic annotation (unreviewed entries).

Member: aldose 1-epimerase (EC 5.1.3.3). Genes: 106087640 (A0A1I8PV53)
  alpha-D-glucose = beta-D-glucose [RHEA:10264]
  alpha-D-galactose = beta-D-galactose [RHEA:28675]
Member: UDP-glucose--hexose-1-phosphate uridylyltransferase (EC 2.7.7.12). Genes: 106083766 (A0A1I8QFD7)
  alpha-D-galactose 1-phosphate + UDP-alpha-D-glucose = alpha-D-glucose 1-phosphate + UDP-alpha-D-galactose [RHEA:13989]
Member: UDP-glucose 4-epimerase (EC 5.1.3.2); UDP-N-acetylglucosamine 4-epimerase (EC 5.1.3.7). Genes: 106086658 (A0A1I8NLK2)
  UDP-alpha-D-glucose = UDP-alpha-D-galactose [RHEA:22168]
  UDP-N-acetyl-alpha-D-glucosamine = UDP-N-acetyl-alpha-D-galactosamine [RHEA:20517]
Member: aldose 1-epimerase (EC 5.1.3.3). Genes: 106091722 (A0A1I8P4I9)
  alpha-D-galactose = beta-D-galactose [RHEA:28675]

Pathway: galactose metabolism (carbohydrate metabolism) in Stomoxys calcitrans.
